Organism: Ostreococcus lucimarinus
Source: MapMan bin assignment (Mercator4 X4, Ensembl Plants 39)

MRNA capping enzyme (2):
OSTLU_36207, OSTLU_6967

MRNA methyltransferase (1):
OSTLU_34792

CBP80-CBP20 mRNA complex (3):
OSTLU_87731, OSTLU_93003, OSTLU_43898

MapMan bin: RNA processing > RNA 5'-end cap adding
Identifier: 16.1
Parent bin: RNA processing
Child terms with annotated genes: RNA processing > RNA 5'-end cap adding > mRNA capping enzyme (2); RNA processing > RNA 5'-end cap adding > mRNA cap methyltransferase (1); RNA processing > RNA 5'-end cap adding > CBP80-CBP20 mRNA Cap-Binding complex (CBC) (3)
